AMP biosynthesis via salvage pathway in Parvibium lacunae

Class: Purine metabolism. Proteins placed by automatic annotation (unreviewed entries).

Sub-pathway: AMP from ADP
Step 1 of 1: adenylate kinase (EC 2.7.4.3). Genes: adk (DU000_01130, A0A368L787)
  AMP + ATP = 2 ADP [RHEA:12973]
